Menaquinone biosynthesis in Pseudodonghicola xiamenensis

Class: Quinol/quinone metabolism. Proteins placed by automatic annotation (unreviewed entries).

Sub-pathway: menaquinol from 1,4-dihydroxy-2-naphthoate
Step 2 of 2: demethylmenaquinone methyltransferase (EC 2.1.1.163); 2-methoxy-6-polyprenyl-1,4-benzoquinol methylase (EC 2.1.1.201). Genes: ubiE (GCM10010961_06870, A0A8J3H4S2)
  a 2-demethylmenaquinol + S-adenosyl-L-methionine = a menaquinol + S-adenosyl-L-homocysteine + H(+) [RHEA:42640]
  a 2-methoxy-6-(all-trans-polyprenyl)benzene-1,4-diol + S-adenosyl-L-methionine = a 5-methoxy-2-methyl-3-(all-trans-polyprenyl)benzene-1,4-diol + S-adenosyl-L-homocysteine + H(+) [RHEA:28286]
